Tetrahydrofolate interconversion in Pseudomonas saponiphila

Class: One-carbon metabolism. Proteins placed by automatic annotation (unreviewed entries).

Member: glycine hydroxymethyltransferase (EC 2.1.2.1). Genes: glyA (SAMN05216178_0280, A0A1H4JDI1), glyA (SAMN05216178_0675, A0A1H4JRR4)
  (6R)-5,10-methylene-5,6,7,8-tetrahydrofolate + glycine + H2O = (6S)-5,6,7,8-tetrahydrofolate + L-serine [RHEA:15481]
Member: methylenetetrahydrofolate reductase (NADH) (EC 1.5.1.54); methylenetetrahydrofolate reductase [NAD(P)H] (EC 1.5.1.20). Genes: SAMN05216178_0204 (A0A1H4JB31)
  (6S)-5-methyl-5,6,7,8-tetrahydrofolate + NAD(+) = (6R)-5,10-methylene-5,6,7,8-tetrahydrofolate + NADH + H(+) [RHEA:19821]
Member: methenyltetrahydrofolate cyclohydrolase (EC 3.5.4.9); methylenetetrahydrofolate dehydrogenase (NADP(+)) (EC 1.5.1.5). Genes: folD (SAMN05216178_2007, A0A1H4LP10)
  (6R)-5,10-methenyltetrahydrofolate + H2O = (6R)-10-formyltetrahydrofolate + H(+) [RHEA:23700]
  (6R)-5,10-methylene-5,6,7,8-tetrahydrofolate + NADP(+) = (6R)-5,10-methenyltetrahydrofolate + NADPH [RHEA:22812]
